# Ribosome - Halopiger xanaduensis
KEGG pathway hxa03010
Organism: Halopiger xanaduensis (Prokaryotes > Archaea > Methanobacteriota > Halopiger)
Projected from a reference pathway through KEGG orthologs, so not all of it need apply to this organism.
Class: Genetic Information Processing > Translation

[Genes]
Halxa_R0014: 16S ribosomal RNA [K01977]
Halxa_R0033: 16S ribosomal RNA [K01977]
Halxa_R0047: 16S ribosomal RNA [K01977]
Halxa_R0012: 23S ribosomal RNA [K01980]
Halxa_R0035: 23S ribosomal RNA [K01980]
Halxa_R0049: 23S ribosomal RNA [K01980]
Halxa_R0011: 5S ribosomal RNA [K01985]
Halxa_R0036: 5S ribosomal RNA [K01985]
Halxa_R0041: 5S ribosomal RNA [K01985]
Halxa_R0050: 5S ribosomal RNA [K01985]
Halxa_2849: 30S ribosomal protein S3Ae [K02984]
Halxa_1020: 30S ribosomal protein S4e [K02987]
Halxa_3538: 30S ribosomal protein S6e [K02991]
Halxa_4299: 30S ribosomal protein S8e [K02995]
Halxa_1107: 30S ribosomal protein S17e [K02962]
Halxa_3466: Ribosomal protein S19e [K02966]
Halxa_4083: protein of unknown function DUF1610 [K07580]
Halxa_2093: 30S ribosomal protein S24e [K02974]
Halxa_3930: 30S ribosomal protein S27e [K02978]
Halxa_2094: Ribosomal protein S27a [K02977]
Halxa_0716: Ribosomal protein S28e [K02979]
Halxa_0734: ribosomal protein S2 [K02967]
Halxa_1026: ribosomal protein S3 [K02982]
Halxa_0743: ribosomal protein S4 [K02986]
Halxa_1012: ribosomal protein S5 [K02988]
Halxa_1739: ribosomal protein S7 [K02992]
Halxa_1017: ribosomal protein S8 [K02994]
Halxa_0738: ribosomal protein S9P [K02996]
Halxa_3823: ribosomal protein S10 [K02946]
Halxa_0742: ribosomal protein S11P [K02948]
Halxa_1738: ribosomal protein S23 (S12) [K02950]
Halxa_0744: ribosomal protein S13P [K02952]
Halxa_1018: ribosomal protein S14 [K02954]
Halxa_2846: ribosomal protein S15 [K02956]
Halxa_1023: ribosomal protein S17P [K02961]
Halxa_1028: ribosomal protein S19 [K02965]
Halxa_1031: 50S ribosomal protein L4P [K02930]
Halxa_0717: 50S ribosomal protein L7Ae [K02936]
Halxa_1637: 50S ribosomal protein L10e [K02866]
Halxa_2264: 50S ribosomal protein L15e [K02877]
Halxa_0740: 50S ribosomal protein L18e [K02883]
Halxa_1299: Ribosomal LX protein [K02882]
Halxa_1014: Ribosomal protein L19e [K02885]
Halxa_4074: 50S ribosomal protein L21e [K02889]
Halxa_0715: 50S ribosomal protein L24e [K02896]
Halxa_1295: 50S ribosomal protein L31e [K02910]
Halxa_1015: Ribosomal protein L32e [K02912]
Halxa_2471: 50S ribosomal protein L37e [K02922]
Halxa_3690: Ribosomal L37ae protein [K02921]
Halxa_1294: 50S ribosomal protein L39e [K02924]
Halxa_2017: 50S ribosomal protein L40e [K02927]
Halxa_3931: Ribosomal protein L44E [K02929]
Halxa_3247: ribosomal protein L1 [K02863]
Halxa_1029: ribosomal protein L2 [K02886]
Halxa_1032: ribosomal protein L3 [K02906]
Halxa_1019: ribosomal protein L5 [K02931]
Halxa_1016: ribosomal protein L6P [K02933]
Halxa_3248: Acidic ribosomal protein P0-like protein [K02864]
Halxa_3245: Ribosomal protein L11 [K02867]
Halxa_3249: 50S ribosomal protein L12P [K02869]
Halxa_0739: ribosomal protein L13 [K02871]
Halxa_1022: 50S ribosomal protein L14P [K02874]
Halxa_1010: ribosomal protein L15 [K02876]
Halxa_1013: ribosomal protein L18P/L5E [K02881]
Halxa_1027: ribosomal protein L22 [K02890]
Halxa_1030: ribosomal protein L23 [K02892]
Halxa_1021: ribosomal protein L24 [K02895]
Halxa_1025: ribosomal protein L29 [K02904]
Halxa_1011: ribosomal protein L30P [K02907]
